Prephenate biosynthesis in Jatropha curcas

Class: Metabolic intermediate biosynthesis. Proteins placed by automatic annotation (unreviewed entries).

Sub-pathway: prephenate from chorismate
Step 1 of 1: chorismate mutase (EC 5.4.99.5). Genes: JCGZ_19892 (A0A067JWL3), JCGZ_07087 (A0A067KBB3), JCGZ_15667 (A0A067L9V2)
  chorismate = prephenate [RHEA:13897]
